A KEGG organism pathway
Organism: Brevibacterium aurantiacum (Prokaryotes > Bacteria > Actinomycetota > Brevibacterium)
Genes are placed on KEGG's reference pathway by orthology. The organism may not use every step.

Reaction sequence 1 (genes listed for only part of it)
Step 1: AMP => IMP. Reaction R00181. No gene is listed for this step.
Step 2: IMP => Inosine. IMP + H2O <=> Inosine + Orthophosphate (R01126, EC 3.1.3.5). Catalysed by 5'-nucleotidase: BLSMQ_0977.
Step 3: From the substrate of step 1: AMP => Adenosine. AMP + H2O <=> Adenosine + Orthophosphate (R00183, EC 3.1.3.5). Catalysed by 5'-nucleotidase: BLSMQ_0977.
Step 4: Adenosine => Inosine. Adenosine + H2O <=> Inosine + Ammonia (R01560, EC 3.5.4.4). Catalysed by adenosine deaminase: BLSMQ_2844; purine-nucleoside/S-methyl-5'-thioadenosine phosphorylase / adenosine deaminase: BLSMQ_2338.
Step 5: Inosine <=> Hypoxanthine. Inosine + Orthophosphate <=> Hypoxanthine + alpha-D-Ribose 1-phosphate (R01863, EC 2.4.2.1). Catalysed by purine-nucleoside phosphorylase: BLSMQ_2914; purine-nucleoside/S-methyl-5'-thioadenosine phosphorylase / adenosine deaminase: BLSMQ_2338.
Step 6: Hypoxanthine => Xanthine. Hypoxanthine + NAD+ + H2O <=> Xanthine + NADH + H+ (R01768, EC 1.17.1.4). Catalysed by xanthine dehydrogenase small subunit: BLSMQ_0820; xanthine dehydrogenase large subunit: BLSMQ_0821.
Step 7: Xanthine => Urate. Xanthine + NAD+ + H2O <=> Urate + NADH + H+ (R02103, EC 1.17.1.4). Catalysed by xanthine dehydrogenase small subunit: BLSMQ_0820; xanthine dehydrogenase large subunit: BLSMQ_0821.

Reaction sequence 2
Step 1: IMP => Xanthosine 5'-phosphate. IMP + NAD+ + H2O <=> Xanthosine 5'-phosphate + NADH + H+ (R01130, EC 1.1.1.205). Catalysed by IMP dehydrogenase: BLSMQ_2982, BLSMQ_3014.
Step 2: Xanthosine 5'-phosphate => GMP. ATP + Xanthosine 5'-phosphate + Ammonia <=> AMP + Diphosphate + GMP (R01230, EC 6.3.5.2). Catalysed by GMP synthase (glutamine-hydrolysing): BLSMQ_0079, BLSMQ_2979, BLSMQ_3312. Alternatively: ATP + Xanthosine 5'-phosphate + L-Glutamine + H2O <=> AMP + Diphosphate + GMP + L-Glutamate (R01231, EC 6.3.5.2). Catalysed by GMP synthase (glutamine-hydrolysing): BLSMQ_0079, BLSMQ_2979, BLSMQ_3312.
Step 3: GMP <=> GDP. ATP + GMP <=> ADP + GDP (R00332, EC 2.7.4.8). Catalysed by guanylate kinase: BLSMQ_2195.
Step 4: GDP <=> GTP. ATP + GDP <=> ADP + GTP (R00330, EC 2.7.4.6). Catalysed by nucleoside-diphosphate kinase: BLSMQ_1801.

Reaction sequence 3
Step 1: IMP => N6-(1,2-Dicarboxyethyl)-AMP. GTP + IMP + L-Aspartate <=> GDP + Orthophosphate + N6-(1,2-Dicarboxyethyl)-AMP (R01135, EC 6.3.4.4). Catalysed by adenylosuccinate synthase: BLSMQ_0622.
Step 2: N6-(1,2-Dicarboxyethyl)-AMP => AMP. N6-(1,2-Dicarboxyethyl)-AMP <=> Fumarate + AMP (R01083, EC 4.3.2.2). Catalysed by adenylosuccinate lyase: BLSMQ_3688.
Step 3: AMP <=> ADP. ATP + AMP <=> 2 ADP (R00127, EC 2.7.4.3). Catalysed by adenylate kinase: BLSMQ_1247.
Step 4: ADP <=> ATP. ATP + NDP <=> ADP + Nucleoside triphosphate (R00331, EC 2.7.4.6). Catalysed by nucleoside-diphosphate kinase: BLSMQ_1801.

Reaction sequence 4
Step 1: ADP => dADP. dADP + Thioredoxin disulfide + H2O <=> Thioredoxin + ADP (R02017, EC 1.17.4.1). Catalysed by ribonucleoside-diphosphate reductase alpha chain: BLSMQ_1115, BLSMQ_2869; ribonucleoside-diphosphate reductase beta chain: BLSMQ_1114, BLSMQ_2868.
Step 2: dADP <=> dATP. ATP + dADP <=> ADP + dATP (R01137, EC 2.7.4.6). Catalysed by nucleoside-diphosphate kinase: BLSMQ_1801.
Step 3: New starting compound: GDP => dGDP. dGDP + Thioredoxin disulfide + H2O <=> GDP + Thioredoxin (R02019, EC 1.17.4.1). Catalysed by ribonucleoside-diphosphate reductase alpha chain: BLSMQ_1115, BLSMQ_2869; ribonucleoside-diphosphate reductase beta chain: BLSMQ_1114, BLSMQ_2868.
Step 4: dGDP <=> dGTP. ATP + dGDP <=> ADP + dGTP (R01857, EC 2.7.4.6). Catalysed by nucleoside-diphosphate kinase: BLSMQ_1801.
Step 5: New starting compound: CDP => dCDP. dCDP + Thioredoxin disulfide + H2O <=> Thioredoxin + CDP (R02024, EC 1.17.4.1). Catalysed by ribonucleoside-diphosphate reductase alpha chain: BLSMQ_1115, BLSMQ_2869; ribonucleoside-diphosphate reductase beta chain: BLSMQ_1114, BLSMQ_2868.
Step 6: dCDP => dCTP. ATP + dCDP <=> ADP + dCTP (R02326, EC 2.7.4.6). Catalysed by nucleoside-diphosphate kinase: BLSMQ_1801.
Step 7: New starting compound: UDP => dUDP. dUDP + Thioredoxin disulfide + H2O <=> Thioredoxin + UDP (R02018, EC 1.17.4.1). Catalysed by ribonucleoside-diphosphate reductase alpha chain: BLSMQ_1115, BLSMQ_2869; ribonucleoside-diphosphate reductase beta chain: BLSMQ_1114, BLSMQ_2868.
Step 8: dUDP => dUTP. ATP + dUDP <=> ADP + dUTP (R02331, EC 2.7.4.6). Catalysed by nucleoside-diphosphate kinase: BLSMQ_1801.

Reaction sequence 5
Step 1: GMP => Guanosine. GMP + H2O <=> Guanosine + Orthophosphate (R01227, EC 3.1.3.5). Catalysed by 5'-nucleotidase: BLSMQ_0977.
Step 2: Guanosine <=> Guanine. Guanosine + Orthophosphate <=> Guanine + alpha-D-Ribose 1-phosphate (R02147, EC 2.4.2.1). Catalysed by purine-nucleoside phosphorylase: BLSMQ_2914; purine-nucleoside/S-methyl-5'-thioadenosine phosphorylase / adenosine deaminase: BLSMQ_2338.
Step 3: Guanine => Xanthine. Guanine + H2O <=> Xanthine + Ammonia (R01676, EC 3.5.4.3). Catalysed by guanine deaminase: BLSMQ_0823.
Step 4: Xanthine => Urate. Reaction R02103 (BLSMQ_0820, BLSMQ_0821), as in step 7 of reaction sequence 1.

Reaction sequence 6 (genes listed for only part of it)
Step 1: 5-Phospho-alpha-D-ribose 1-diphosphate + L-Glutamine => 5-Phosphoribosylamine. 5-Phosphoribosylamine + Diphosphate + L-Glutamate <=> L-Glutamine + 5-Phospho-alpha-D-ribose 1-diphosphate + H2O (R01072, EC 2.4.2.14). Catalysed by amidophosphoribosyltransferase: BLSMQ_0690.
Step 2: 5-Phosphoribosylamine => 5'-Phosphoribosylglycinamide. ATP + 5-Phosphoribosylamine + Glycine <=> ADP + Orthophosphate + 5'-Phosphoribosylglycinamide (R04144, EC 6.3.4.13). Catalysed by phosphoribosylamine---glycine ligase: BLSMQ_0681.
Step 3: 5'-Phosphoribosylglycinamide => 5'-Phosphoribosyl-N-formylglycinamide. 10-Formyltetrahydrofolate + 5'-Phosphoribosylglycinamide <=> Tetrahydrofolate + 5'-Phosphoribosyl-N-formylglycinamide (R04325, EC 2.1.2.2). Catalysed by phosphoribosylglycinamide formyltransferase 1: BLSMQ_1297.
Step 4: 5'-Phosphoribosyl-N-formylglycinamide => 2-(Formamido)-N1-(5'-phosphoribosyl)acetamidine. ATP + 5'-Phosphoribosyl-N-formylglycinamide + L-Glutamine + H2O <=> ADP + Orthophosphate + 2-(Formamido)-N1-(5'-phosphoribosyl)acetamidine + L-Glutamate (R04463, EC 6.3.5.3). Catalysed by phosphoribosylformylglycinamidine synthase subunit PurS: BLSMQ_0673; phosphoribosylformylglycinamidine synthase subunit PurQ / glutaminase: BLSMQ_0672; phosphoribosylformylglycinamidine synthase subunit PurL: BLSMQ_0662.
Step 5: 2-(Formamido)-N1-(5'-phosphoribosyl)acetamidine => Aminoimidazole ribotide. ATP + 2-(Formamido)-N1-(5'-phosphoribosyl)acetamidine <=> ADP + Orthophosphate + Aminoimidazole ribotide (R04208, EC 6.3.3.1). Catalysed by phosphoribosylformylglycinamidine cyclo-ligase: BLSMQ_0691.
Step 6: Aminoimidazole ribotide => 5-Carboxyamino-1-(5-phospho-D-ribosyl)imidazole. ATP + Aminoimidazole ribotide + HCO3- <=> ADP + Orthophosphate + 5-Carboxyamino-1-(5-phospho-D-ribosyl)imidazole (R07404, EC 6.3.4.18). Catalysed by 5-(carboxyamino)imidazole ribonucleotide synthase: BLSMQ_1488.
Step 7: 5-Carboxyamino-1-(5-phospho-D-ribosyl)imidazole <=> 1-(5-Phospho-D-ribosyl)-5-amino-4-imidazolecarboxylate (R07405, EC 5.4.99.18). Catalysed by 5-(carboxyamino)imidazole ribonucleotide mutase: BLSMQ_1489.
Step 8: 1-(5-Phospho-D-ribosyl)-5-amino-4-imidazolecarboxylate <=> 1-(5'-Phosphoribosyl)-5-amino-4-(N-succinocarboxamide)-imidazole. Reaction R04591. No gene is listed for this step.
Step 9: 1-(5'-Phosphoribosyl)-5-amino-4-(N-succinocarboxamide)-imidazole <=> 1-(5'-Phosphoribosyl)-5-amino-4-imidazolecarboxamide. 1-(5'-Phosphoribosyl)-5-amino-4-(N-succinocarboxamide)-imidazole <=> Fumarate + 1-(5'-Phosphoribosyl)-5-amino-4-imidazolecarboxamide (R04559, EC 4.3.2.2). Catalysed by adenylosuccinate lyase: BLSMQ_3688.
Step 10: 1-(5'-Phosphoribosyl)-5-amino-4-imidazolecarboxamide => 1-(5'-Phosphoribosyl)-5-formamido-4-imidazolecarboxamide. 10-Formyltetrahydrofolate + 1-(5'-Phosphoribosyl)-5-amino-4-imidazolecarboxamide <=> Tetrahydrofolate + 1-(5'-Phosphoribosyl)-5-formamido-4-imidazolecarboxamide (R04560, EC 2.1.2.3). Catalysed by phosphoribosylaminoimidazolecarboxamide formyltransferase / IMP cyclohydrolase: BLSMQ_1298.
Step 11: 1-(5'-Phosphoribosyl)-5-formamido-4-imidazolecarboxamide <=> IMP. IMP + H2O <=> 1-(5'-Phosphoribosyl)-5-formamido-4-imidazolecarboxamide (R01127, EC 3.5.4.10). Catalysed by phosphoribosylaminoimidazolecarboxamide formyltransferase / IMP cyclohydrolase: BLSMQ_1298.

Reaction sequence 7 (genes listed for only part of it)
Step 1: Xanthine => Urate. Reaction R02103 (BLSMQ_0820, BLSMQ_0821), as in step 7 of reaction sequence 1.
Step 2: Urate => 5-Hydroxyisourate. Urate + Oxygen + H2O <=> 5-Hydroxyisourate + Hydrogen peroxide (R02106, EC 1.7.3.3). Catalysed by urate oxidase: BLSMQ_0835.
Step 3: 5-Hydroxyisourate => 5-Hydroxy-2-oxo-4-ureido-2,5-dihydro-1H-imidazole-5-carboxylate. 5-Hydroxyisourate + H2O <=> 5-Hydroxy-2-oxo-4-ureido-2,5-dihydro-1H-imidazole-5-carboxylate (R06601, EC 3.5.2.17). Catalysed by 5-hydroxyisourate hydrolase: BLSMQ_0834.
Step 4: 5-Hydroxy-2-oxo-4-ureido-2,5-dihydro-1H-imidazole-5-carboxylate => (S)-Allantoin. 5-Hydroxy-2-oxo-4-ureido-2,5-dihydro-1H-imidazole-5-carboxylate <=> (S)-Allantoin + CO2 (R06604, EC 4.1.1.97). Catalysed by 2-oxo-4-hydroxy-4-carboxy-5-ureidoimidazoline decarboxylase: BLSMQ_0833.
Step 5: (S)-Allantoin <=> Allantoate. (S)-Allantoin + H2O <=> Allantoate (R02425, EC 3.5.2.5). Catalysed by allantoinase: BLSMQ_0828.
Step 6: Allantoate <=> Urea. Reaction R02422. No gene is listed for this step.

Further reactions
* D-Ribose 5-phosphate => 5-Phospho-alpha-D-ribose 1-diphosphate. ATP + D-Ribose 5-phosphate <=> AMP + 5-Phospho-alpha-D-ribose 1-diphosphate (R01049, EC 2.7.6.1). Catalysed by ribose-phosphate pyrophosphokinase: BLSMQ_1304.
* 1-(5'-Phosphoribosyl)-5-amino-4-imidazolecarboxamide <=> 5-Amino-4-imidazolecarboxyamide. 1-(5'-Phosphoribosyl)-5-amino-4-imidazolecarboxamide + Diphosphate <=> 5-Amino-4-imidazolecarboxyamide + 5-Phospho-alpha-D-ribose 1-diphosphate (R04378, EC 2.4.2.7). Catalysed by adenine phosphoribosyltransferase: BLSMQ_2655.
* Hypoxanthine => IMP. IMP + Diphosphate <=> Hypoxanthine + 5-Phospho-alpha-D-ribose 1-diphosphate (R01132, EC 2.4.2.8). Catalysed by hypoxanthine phosphoribosyltransferase: BLSMQ_0998.
* Adenine <=> Deoxyadenosine. Deoxyadenosine + Orthophosphate <=> Adenine + 2-Deoxy-D-ribose 1-phosphate (R02557, EC 2.4.2.1). Catalysed by purine-nucleoside phosphorylase: BLSMQ_2914.
* dAMP <=> dADP. ATP + dAMP <=> ADP + dADP (R01547, EC 2.7.4.3). Catalysed by adenylate kinase: BLSMQ_1247.
* dAMP <=> Deoxyadenosine. dAMP + H2O <=> Deoxyadenosine + Orthophosphate (R02088, EC 3.1.3.5). Catalysed by 5'-nucleotidase: BLSMQ_0977.
* Deoxyadenosine => Deoxyinosine. Deoxyadenosine + H2O <=> Deoxyinosine + Ammonia (R02556, EC 3.5.4.4). Catalysed by adenosine deaminase: BLSMQ_2844.
* Deoxyinosine <=> Hypoxanthine. Deoxyinosine + Orthophosphate <=> Hypoxanthine + 2-Deoxy-D-ribose 1-phosphate (R02748, EC 2.4.2.1). Catalysed by purine-nucleoside phosphorylase: BLSMQ_2914.
* AMP <=> Adenine. AMP + Diphosphate <=> Adenine + 5-Phospho-alpha-D-ribose 1-diphosphate (R00190, EC 2.4.2.7). Catalysed by adenine phosphoribosyltransferase: BLSMQ_2655.
* Inosine => Hypoxanthine. Inosine + H2O <=> Hypoxanthine + D-Ribose (R01770, EC 3.2.2.1). Catalysed by purine nucleosidase: BLSMQ_1587.
* Adenosine => Adenine. Adenosine + H2O <=> Adenine + D-Ribose (R01245, EC 3.2.2.1). Catalysed by purine nucleosidase: BLSMQ_1587.
* Adenosine <=> Adenine. Adenosine + Orthophosphate <=> Adenine + alpha-D-Ribose 1-phosphate (R01561, EC 2.4.2.1). Catalysed by purine-nucleoside phosphorylase: BLSMQ_2914; purine-nucleoside/S-methyl-5'-thioadenosine phosphorylase / adenosine deaminase: BLSMQ_2338.
* Xanthine => Xanthosine 5'-phosphate. Xanthosine 5'-phosphate + Diphosphate <=> Xanthine + 5-Phospho-alpha-D-ribose 1-diphosphate (R02142, EC 2.4.2.8). Catalysed by hypoxanthine phosphoribosyltransferase: BLSMQ_0998.
* Xanthosine 5'-phosphate => Xanthosine. Xanthosine 5'-phosphate + H2O <=> Xanthosine + Orthophosphate (R02719, EC 3.1.3.5). Catalysed by 5'-nucleotidase: BLSMQ_0977.
* Xanthosine => Xanthine. Xanthosine + H2O <=> Xanthine + D-Ribose (R02143, EC 3.2.2.1). Catalysed by purine nucleosidase: BLSMQ_1587.
* Xanthosine <=> Xanthine. Xanthosine + Orthophosphate <=> Xanthine + alpha-D-Ribose 1-phosphate (R02297, EC 2.4.2.1). Catalysed by purine-nucleoside phosphorylase: BLSMQ_2914.
* (S)-Allantoin <=> (R)(-)-Allantoin (R03925, EC 5.1.99.3). Catalysed by allantoin racemase: BLSMQ_1470.
* (S)-Ureidoglycine => (S)-Ureidoglycolate. (S)-Ureidoglycine + H2O <=> (S)-Ureidoglycolate + Ammonia (R05554, EC 3.5.3.26). Catalysed by (S)-ureidoglycine aminohydrolase: BLSMQ_0840.
* ADP => P1,P4-Bis(5'-adenosyl)tetraphosphate. ADP + ATP <=> Orthophosphate + P1,P4-Bis(5'-adenosyl)tetraphosphate (R00126, EC 2.7.7.53). Catalysed by ATP adenylyltransferase: BLSMQ_2236.
* ATP => 3',5'-Cyclic AMP. ATP <=> 3',5'-Cyclic AMP + Diphosphate (R00089, EC 4.6.1.1). Catalysed by adenylate cyclase: BLSMQ_1480.
* GMP => IMP. IMP + Ammonia + NADP+ <=> GMP + NADPH + H+ (R01134, EC 1.7.1.7). Catalysed by GMP reductase: BLSMQ_1719.
* Guanosine => Guanine. Guanosine + H2O <=> Guanine + D-Ribose (R01677, EC 3.2.2.1). Catalysed by purine nucleosidase: BLSMQ_1587.
* Guanine => GMP. GMP + Diphosphate <=> Guanine + 5-Phospho-alpha-D-ribose 1-diphosphate (R01229, EC 2.4.2.8). Catalysed by hypoxanthine phosphoribosyltransferase: BLSMQ_0998.
* dGTP => dGMP. dGTP + H2O <=> dGMP + Diphosphate (R01855, EC 3.6.1.-). Catalysed by XTP/dITP diphosphohydrolase: BLSMQ_1288.
* dGMP <=> Deoxyguanosine. dGMP + H2O <=> Deoxyguanosine + Orthophosphate (R01968, EC 3.1.3.5). Catalysed by 5'-nucleotidase: BLSMQ_0977.
* dGMP <=> dGDP. ATP + dGMP <=> ADP + dGDP (R02090, EC 2.7.4.8). Catalysed by guanylate kinase: BLSMQ_2195.
* N6-Succino-2-amino-2'-deoxyadenylate => dZMP. N6-Succino-2-amino-2'-deoxyadenylate <=> dZMP + Fumarate (R12851, EC 4.3.2.2). Catalysed by adenylosuccinate lyase: BLSMQ_3688.
* dZMP => dZDP. dZMP + ATP <=> dZDP + ADP (R12852, EC 2.7.4.8). Catalysed by guanylate kinase: BLSMQ_2195.
* dZDP => dZTP. dZDP + ATP <=> dZTP + ADP (R12853, EC 2.7.4.6). Catalysed by nucleoside-diphosphate kinase: BLSMQ_1801.
* Deoxyguanosine <=> Guanine. Deoxyguanosine + Orthophosphate <=> Guanine + 2-Deoxy-D-ribose 1-phosphate (R01969, EC 2.4.2.1). Catalysed by purine-nucleoside phosphorylase: BLSMQ_2914.
* dGTP => Deoxyguanosine. dGTP + H2O <=> Deoxyguanosine + Triphosphate (R01856, EC 3.1.5.1). Catalysed by dGTPase: BLSMQ_2273, BLSMQ_3060.
* GTP => Guanosine 3'-diphosphate 5'-triphosphate. ATP + GTP <=> AMP + Guanosine 3'-diphosphate 5'-triphosphate (R00429, EC 2.7.6.5). Catalysed by GTP diphosphokinase / guanosine-3',5'-bis(diphosphate) 3'-diphosphatase: BLSMQ_2226; GTP pyrophosphokinase: BLSMQ_0787, BLSMQ_1085, BLSMQ_3586.
* Guanosine 3'-diphosphate 5'-triphosphate <=> Guanosine 3',5'-bis(diphosphate). Guanosine 3'-diphosphate 5'-triphosphate + H2O <=> Guanosine 3',5'-bis(diphosphate) + Orthophosphate (R03409, EC 3.6.1.11, 3.6.1.40). Catalysed by exopolyphosphatase / guanosine-5'-triphosphate,3'-diphosphate pyrophosphatase: BLSMQ_1037, BLSMQ_1318.
* Guanosine 3',5'-bis(diphosphate) <=> GDP. Guanosine 3',5'-bis(diphosphate) + H2O <=> GDP + Diphosphate (R00336, EC 3.1.7.2). Catalysed by GTP diphosphokinase / guanosine-3',5'-bis(diphosphate) 3'-diphosphatase: BLSMQ_2226.
* GTP => 3',5'-Cyclic GMP. GTP <=> 3',5'-Cyclic GMP + Diphosphate (R00434, EC 4.6.1.1). Catalysed by adenylate cyclase: BLSMQ_1480.
* IDP <=> ITP. ATP + IDP <=> ADP + ITP (R00722, EC 2.7.4.6). Catalysed by nucleoside-diphosphate kinase: BLSMQ_1801.
* ITP => IMP. ITP + H2O <=> IMP + Diphosphate (R00720, EC 3.6.1.66). Catalysed by XTP/dITP diphosphohydrolase: BLSMQ_1288.
* ADP-ribose => D-Ribose 5-phosphate. ADP-ribose + H2O <=> AMP + D-Ribose 5-phosphate (R01054, EC 3.6.1.13, 3.6.1.-). Catalysed by ADP-ribose diphosphatase: BLSMQ_2217.
* alpha-D-Ribose 1-phosphate <=> D-Ribose 5-phosphate (R01057, EC 5.4.2.2). Catalysed by phosphoglucomutase: BLSMQ_0480.
* XTP => Xanthosine 5'-phosphate. XTP + H2O <=> Xanthosine 5'-phosphate + Diphosphate (R02720, EC 3.6.1.66). Catalysed by XTP/dITP diphosphohydrolase: BLSMQ_1288.
* dIDP <=> dITP. ATP + dIDP <=> ADP + dITP (R03530, EC 2.7.4.6). Catalysed by nucleoside-diphosphate kinase: BLSMQ_1801.
* dITP => 2'-Deoxyinosine 5'-phosphate. dITP + H2O <=> 2'-Deoxyinosine 5'-phosphate + Diphosphate (R03531, EC 3.6.1.66). Catalysed by XTP/dITP diphosphohydrolase: BLSMQ_1288.
* 2',3'-Cyclic AMP => 3'-AMP. 2',3'-Cyclic AMP + H2O <=> 3'-AMP (R03537, EC 3.1.4.16). Catalysed by 2',3'-cyclic-nucleotide 2'-phosphodiesterase / 3'-nucleotidase: BLSMQ_1634.
* 3'-AMP => Adenosine. 3'-AMP + H2O <=> Adenosine + Orthophosphate (R01562, EC 3.1.3.6). Catalysed by 2',3'-cyclic-nucleotide 2'-phosphodiesterase / 3'-nucleotidase: BLSMQ_1634.
* 2',3'-Cyclic GMP => Guanosine 3'-phosphate. 2',3'-Cyclic GMP + H2O <=> Guanosine 3'-phosphate (R05135, EC 3.1.4.16). Catalysed by 2',3'-cyclic-nucleotide 2'-phosphodiesterase / 3'-nucleotidase: BLSMQ_1634.
* Guanosine 3'-phosphate => Guanosine. Guanosine 3'-phosphate + H2O <=> Guanosine + Orthophosphate (R02148, EC 3.1.3.6). Catalysed by 2',3'-cyclic-nucleotide 2'-phosphodiesterase / 3'-nucleotidase: BLSMQ_1634.
* Sulfate => Adenylyl sulfate. ATP + Sulfate <=> Diphosphate + Adenylyl sulfate (R00529, EC 2.7.7.4). Catalysed by sulfate adenylyltransferase subunit 1: BLSMQ_1184; sulfate adenylyltransferase subunit 2: BLSMQ_1183.
* Adenylyl sulfate => P1,P4-Bis(5'-adenosyl)tetraphosphate. Adenylyl sulfate + ATP <=> Sulfate + P1,P4-Bis(5'-adenosyl)tetraphosphate (R01618, EC 2.7.7.53). Catalysed by ATP adenylyltransferase: BLSMQ_2236.

This pathway is Purine metabolism - Brevibacterium aurantiacum.
KEGG pathway blin00230
Class: Metabolism > Nucleotide metabolism

Modules complete in this genome
* Adenine ribonucleotide biosynthesis, IMP => ADP,ATP (M00049)
* Guanine ribonucleotide biosynthesis, IMP => GDP,GTP (M00050)
* Deoxyribonucleotide biosynthesis, ADP/GDP/CDP/UDP => dATP/dGTP/dCTP/dUTP (M00053)
* PRPP biosynthesis, ribose-5P => PRPP (M00005)
* Guanine ribonucleotide degradation, GMP => Urate (M00959)
* Adenine ribonucleotide degradation, AMP => Urate (M00958)
